Organism: Avicennia marina
Source: MapMan bin assignment (PLAZA 5.0)

Genes assigned to this bin (1):
- MSTRG.1953

MapMan bin: RNA processing > RNA modification > tRNA methylation > tRNA guanosine-methyltransferase (TRM3)
Identifier: 16.5.7.8
Parent bin: RNA processing > RNA modification > tRNA methylation
